A KEGG organism pathway
Organism: Arthrobacter citreus (Prokaryotes > Bacteria > Actinomycetota > Arthrobacter)
Derived from the reference map by orthology, which does not show that the pathway is active here.

[Reaction sequence 1]
Step 1: Propanoyl-CoA => (S)-Methylmalonyl-CoA. ATP + Propanoyl-CoA + HCO3- <=> ADP + Orthophosphate + (S)-Methylmalonyl-CoA (R01859, EC 6.4.1.3). Catalysed by propionyl-CoA carboxylase beta subunit: HPK19_01835, HPK19_05230.
Step 2: (S)-Methylmalonyl-CoA <=> (R)-Methylmalonyl-CoA. (R)-Methylmalonyl-CoA <=> (S)-Methylmalonyl-CoA (R02765, EC 5.1.99.1). Catalysed by methylmalonyl-CoA/ethylmalonyl-CoA epimerase: mce (HPK19_01830), mce (HPK19_05225).
Step 3: (R)-Methylmalonyl-CoA <=> Succinyl-CoA (R00833, EC 5.4.99.2). Catalysed by methylmalonyl-CoA mutase: HPK19_05210, scpA (HPK19_05215).

[Further reactions]
  Propanoyl-CoA <=> Propenoyl-CoA. Electron-transferring flavoprotein + Propanoyl-CoA <=> Reduced electron-transferring flavoprotein + Propenoyl-CoA (R04432, EC 1.3.8.1). Catalysed by butyryl-CoA dehydrogenase: HPK19_17135.
  3-Oxopropanoate => Acetyl-CoA. 3-Oxopropanoate + CoA + NAD+ <=> Acetyl-CoA + CO2 + NADH + H+ (R00705, EC 1.2.1.18, 1.2.1.27). Catalysed by malonate-semialdehyde dehydrogenase (acetylating) / methylmalonate-semialdehyde dehydrogenase: HPK19_00505, HPK19_08785, HPK19_11255.
  3-Oxopropanoate => Acetyl-CoA. 3-Oxopropanoate + CoA + NADP+ <=> Acetyl-CoA + CO2 + NADPH + H+ (R00706, EC 1.2.1.18). Catalysed by malonate-semialdehyde dehydrogenase (acetylating) / methylmalonate-semialdehyde dehydrogenase: HPK19_00505, HPK19_08785, HPK19_11255.
  Oxaloacetate + Propanoyl-CoA <=> 2-Methylcitrate. 2-Methylcitrate + CoA <=> Propanoyl-CoA + Oxaloacetate + H2O (R00931, EC 2.3.3.5). Catalysed by 2-methylcitrate synthase: citZ (HPK19_22795).
  (Z)-But-2-ene-1,2,3-tricarboxylate <=> (2S,3R)-3-Hydroxybutane-1,2,3-tricarboxylate. (2S,3R)-3-Hydroxybutane-1,2,3-tricarboxylate <=> (Z)-But-2-ene-1,2,3-tricarboxylate + H2O (R04425, EC 4.2.1.99). Catalysed by aconitate hydratase A / 2-methylisocitrate dehydratase: acnA (HPK19_07375).
  (2S,3R)-3-Hydroxybutane-1,2,3-tricarboxylate <=> Succinate. (2S,3R)-3-Hydroxybutane-1,2,3-tricarboxylate <=> Pyruvate + Succinate (R00409, EC 4.1.3.30). Catalysed by isocitrate/methylisocitrate lyase: aceA (HPK19_12285).
  Propanoyl-CoA <=> Propionyladenylate. Propionyladenylate + CoA <=> AMP + Propanoyl-CoA (R00926, EC 6.2.1.1). Catalysed by acetyl-CoA synthetase: acsA (HPK19_22545), HPK19_22625.
  Propionyladenylate <=> Propanoate. ATP + Propanoate <=> Diphosphate + Propionyladenylate (R01354, EC 6.2.1.1). Catalysed by acetyl-CoA synthetase: acsA, HPK19_22625.
  Propanoate <=> Propanoyl-CoA. ATP + Propanoate + CoA <=> ADP + Orthophosphate + Propanoyl-CoA (R00920, EC 6.2.1.13). Catalysed by acetate---CoA ligase (ADP-forming) subunit beta: HPK19_11605.
  Propanoyl phosphate <=> Propanoyl-CoA. Propanoyl-CoA + Orthophosphate <=> Propanoyl phosphate + CoA (R00921, EC 2.3.1.8). Catalysed by phosphate acetyltransferase: pta (HPK19_17265).
  2-Oxobutanoate <=> Propanoyl-CoA. 2-Oxobutanoate + CoA <=> Propanoyl-CoA + Formate (R06987, EC 2.3.1.54). Catalysed by formate C-acetyltransferase: pflB (HPK19_21500).
  Thiamin diphosphate + 2-Oxobutanoate => 2-(alpha-Hydroxypropyl)thiamine diphosphate. 2-Oxobutanoate + Thiamin diphosphate <=> 2-(alpha-Hydroxypropyl)thiamine diphosphate + CO2 (R10996, EC 1.2.4.4). Catalysed by 2-oxoisovalerate dehydrogenase E1 component subunit alpha: HPK19_01745; 2-oxoisovalerate dehydrogenase E1 component subunit beta: HPK19_01750.
  2-(alpha-Hydroxypropyl)thiamine diphosphate + Enzyme N6-(lipoyl)lysine <=> Enzyme N6-(S-propyldihydrolipoyl)lysine + Thiamin diphosphate (R10997, EC 1.2.4.4). Catalysed by 2-oxoisovalerate dehydrogenase E1 component subunit alpha: HPK19_01745; 2-oxoisovalerate dehydrogenase E1 component subunit beta: HPK19_01750.
  Enzyme N6-(S-propyldihydrolipoyl)lysine => Enzyme N6-(dihydrolipoyl)lysine + Propanoyl-CoA. Propanoyl-CoA + Enzyme N6-(dihydrolipoyl)lysine <=> CoA + Enzyme N6-(S-propyldihydrolipoyl)lysine (R10998, EC 2.3.1.168). Catalysed by 2-oxoisovalerate dehydrogenase E2 component (dihydrolipoyl transacylase): HPK19_01755.
  Enzyme N6-(dihydrolipoyl)lysine => Enzyme N6-(lipoyl)lysine. Enzyme N6-(dihydrolipoyl)lysine + NAD+ <=> Enzyme N6-(lipoyl)lysine + NADH + H+ (R07618, EC 1.8.1.4). Catalysed by dihydrolipoyl dehydrogenase: lpdA (HPK19_01740), lpdA (HPK19_10340).
  Propanoate <=> Propanoyl phosphate. ATP + Propanoate <=> ADP + Propanoyl phosphate (R01353, EC 2.7.2.1). Catalysed by acetate kinase: HPK19_22675.
  beta-Alanine <=> 3-Oxopropanoate. beta-Alanine + 2-Oxoglutarate <=> 3-Oxopropanoate + L-Glutamate (R00908, EC 2.6.1.19). Catalysed by 4-aminobutyrate aminotransferase: HPK19_01795, HPK19_13050; 4-aminobutyrate aminotransferase / (S)-3-amino-2-methylpropionate transaminase / 5-aminovalerate transaminase: gabT (HPK19_07075), gabT (HPK19_20110).
  Acetyl-CoA => Malonyl-CoA. ATP + Acetyl-CoA + HCO3- <=> ADP + Orthophosphate + Malonyl-CoA (R00742, EC 6.4.1.2). Catalysed by acetyl-CoA carboxylase, biotin carboxylase subunit: accC (HPK19_01630), HPK19_16225; acetyl-CoA carboxylase carboxyl transferase subunit alpha: accA (HPK19_22760); acetyl-CoA carboxylase carboxyl transferase subunit beta: HPK19_22755.
  (S)-Methylmalonate semialdehyde => Propanoyl-CoA. (S)-Methylmalonate semialdehyde + CoA + NAD+ <=> Propanoyl-CoA + CO2 + NADH + H+ (R00935, EC 1.2.1.27). Catalysed by malonate-semialdehyde dehydrogenase (acetylating) / methylmalonate-semialdehyde dehydrogenase: HPK19_00505, HPK19_08785, HPK19_11255.
  Succinate <=> Succinyl-CoA. ATP + Succinate + CoA <=> ADP + Orthophosphate + Succinyl-CoA (R00405, EC 6.2.1.5). Catalysed by succinyl-CoA synthetase alpha subunit: sucD (HPK19_09575); succinyl-CoA synthetase beta subunit: sucC (HPK19_09580).
  2-Hydroxybutanoic acid <=> 2-Oxobutanoate. 2-Hydroxybutanoic acid + NAD+ <=> 2-Oxobutanoate + NADH + H+ (R01000, EC 1.1.1.27). Catalysed by L-lactate dehydrogenase: HPK19_01315.
  Glycerone phosphate => Methylglyoxal. Glycerone phosphate <=> Methylglyoxal + Orthophosphate (R01016, EC 4.2.3.3). Catalysed by methylglyoxal synthase: mgsA (HPK19_18925).
  (S)-Lactaldehyde <=> Methylglyoxal. (S)-Lactaldehyde + NADP+ <=> Methylglyoxal + NADPH + H+ (R02260, EC 1.1.1.283). Catalysed by methylglyoxal/glyoxal reductase: HPK19_12670, HPK19_18945.

This pathway is Propanoate metabolism - Arthrobacter citreus.
KEGG pathway acit00640
Class: Metabolism > Carbohydrate metabolism
